Organism: Shimia isoporae. Proteins placed by automatic annotation (unreviewed entries).

Member: UDP-N-acetylglucosamine diphosphorylase (EC 2.7.7.23); glucosamine-1-phosphate N-acetyltransferase (EC 2.3.1.157). Genes: glmU (BXY66_2138, A0A4V2Q475)
  N-acetyl-alpha-D-glucosamine 1-phosphate + UTP + H(+) = UDP-N-acetyl-alpha-D-glucosamine + diphosphate [RHEA:13509]
  alpha-D-glucosamine 1-phosphate + acetyl-CoA = N-acetyl-alpha-D-glucosamine 1-phosphate + CoA + H(+) [RHEA:13725]

Pathway: LPS lipid A biosynthesis (bacterial outer membrane biogenesis) in Shimia isoporae.
